Succinyl-CoA degradation in Bipolaris oryzae ATCC 44560

Class: Ketone metabolism. Proteins placed by automatic annotation (unreviewed entries).

Sub-pathway: acetoacetyl-CoA from succinyl-CoA
Step 1 of 1: 3-oxoacid CoA-transferase (EC 2.8.3.5). Genes: COCMIDRAFT_40238 (W6YVN2), COCMIDRAFT_92337 (W6Z4H6)
  a 3-oxo acid + succinyl-CoA = a 3-oxoacyl-CoA + succinate [RHEA:24564]
